Pyridoxal 5'-phosphate salvage in Gossypium raimondii

Class: Cofactor metabolism. Proteins placed by automatic annotation (unreviewed entries).

Sub-pathway: pyridoxal 5'-phosphate from pyridoxamine 5'-phosphate
Step 1 of 1: NAD(P)H-hydrate epimerase (EC 5.1.99.6). Genes: B456_009G279800 (A0A0D2QPC6)
  (6R)-NADHX = (6S)-NADHX [RHEA:32215]
  (6R)-NADPHX = (6S)-NADPHX [RHEA:32227]

Not placed at a step:
Other members. Genes: B456_001G153500 (A0A0D2PRZ4)
